# Phytohormone action > abscisic acid > perception and signalling

Organism: Olea europaea
Source: MapMan bin assignment (PLAZA 5.0)

Phytohormone action > abscisic acid > perception and signalling > receptor activities (39):
- Oeu001419.1
- Oeu004001.3
- Oeu004938.1
- Oeu007573.1
- Oeu010828.1
- Oeu014053.1
- Oeu015088.1
- Oeu015507.1
- Oeu018038.1
- Oeu022133.1
- Oeu022873.1
- Oeu023581.1
- Oeu023753.1
- Oeu024633.1
- Oeu026358.1
- Oeu027894.4
- Oeu028985.2
- Oeu030820.1
- Oeu031769.1
- Oeu032282.1
- Oeu033556.1
- Oeu035066.1
- Oeu036341.2
- Oeu038568.1
- Oeu038725.1
- Oeu039915.1
- Oeu039977.1
- Oeu043113.1
- Oeu046632.1
- Oeu047088.2
- Oeu047116.1
- Oeu048824.1
- Oeu051475.1
- Oeu053046.1
- Oeu054752.1
- Oeu058193.2
- Oeu058709.1
- Oeu060980.1
- Oeu063378.1

Phytohormone action > abscisic acid > perception and signalling > signal transducer (RHA2) (4):
Oeu007186.1, Oeu048380.1, Oeu053804.1, Oeu057770.1

Phytohormone action > abscisic acid > perception and signalling > signal transducer (KEG) (1):
- Oeu013090.1

Phytohormone action > abscisic acid > perception and signalling > signal transducer (SDIR1) (1):
- Oeu017652.1

Phytohormone action > abscisic acid > perception and signalling > perception modulator (ABAR) (2):
- Oeu017946.1
- Oeu008920.1

Phytohormone action > abscisic acid > perception and signalling > perception modulator (SOAR) (1):
- Oeu032728.1

Identifier: 11.1.2
Parent bin: Phytohormone action > abscisic acid
Child terms with annotated genes: Phytohormone action > abscisic acid > perception and signalling > receptor activities (39); Phytohormone action > abscisic acid > perception and signalling > signal transducer (RHA2) (4); Phytohormone action > abscisic acid > perception and signalling > signal transducer (KEG) (1); Phytohormone action > abscisic acid > perception and signalling > signal transducer (SDIR1) (1); Phytohormone action > abscisic acid > perception and signalling > perception modulator (ABAR) (2); Phytohormone action > abscisic acid > perception and signalling > perception modulator (SOAR) (1)
